Organism: Streptomyces hundungensis. Proteins placed by automatic annotation (unreviewed entries).

Sub-pathway: (S)-dihydroorotate from bicarbonate
Step 1 of 3: carbamoyl-phosphate synthase (glutamine-hydrolyzing) (EC 6.3.5.5); glutaminase (EC 3.5.1.2). Genes: carA (DWB77_06273, A0A387HKM0)
  hydrogencarbonate + L-glutamine + 2 ATP + H2O = carbamoyl phosphate + L-glutamate + 2 ADP + phosphate + 2 H(+) [RHEA:18633]
  L-glutamine + H2O = L-glutamate + NH4(+) [RHEA:15889]
Step 1 of 3: carbamoyl-phosphate synthase (glutamine-hydrolyzing) (EC 6.3.5.5); carbamoyl-phosphate synthase (ammonia) (EC 6.3.4.16). Genes: carB (DWB77_06274, A0A387HJN3)
  hydrogencarbonate + L-glutamine + 2 ATP + H2O = carbamoyl phosphate + L-glutamate + 2 ADP + phosphate + 2 H(+) [RHEA:18633]
  hydrogencarbonate + NH4(+) + 2 ATP = carbamoyl phosphate + 2 ADP + phosphate + 2 H(+) [RHEA:18029]
Step 2 of 3: aspartate carbamoyltransferase (EC 2.1.3.2). Genes: pyrB (DWB77_06270, A0A387HMZ5)
  carbamoyl phosphate + L-aspartate = N-carbamoyl-L-aspartate + phosphate + H(+) [RHEA:20013]
Step 3 of 3: dihydroorotase (EC 3.5.2.3). Genes: pyrC (DWB77_06271, A0A387HR67)
  (S)-dihydroorotate + H2O = N-carbamoyl-L-aspartate + H(+) [RHEA:24296]

Sub-pathway: orotate from (S)-dihydroorotate (quinone route)
Step 1 of 1: dihydroorotate dehydrogenase (quinone) (EC 1.3.5.2). Genes: pyrD (DWB77_06275, A0A387HJM3)
  (S)-dihydroorotate + a quinone = orotate + a quinol [RHEA:30187]

Sub-pathway: UMP from orotate
Step 1 of 2: orotate phosphoribosyltransferase (EC 2.4.2.10). Genes: pyrE_1 (DWB77_04134, A0A387HDN4)
  orotidine 5'-phosphate + diphosphate = orotate + 5-phospho-alpha-D-ribose 1-diphosphate [RHEA:10380]
Step 2 of 2: orotidine-5'-phosphate decarboxylase (EC 4.1.1.23). Genes: pyrF (DWB77_06276, A0A387HS57)
  orotidine 5'-phosphate + H(+) = UMP + CO2 [RHEA:11596]

Pathway: UMP biosynthesis via de novo pathway (pyrimidine metabolism) in Streptomyces hundungensis.
